Basal transcription factors - Ipomoea nil (Japanese morning glory)
KEGG pathway ini03022
Organism: Ipomoea nil (Japanese morning glory) (Eukaryotes > Plants > Eudicots > Morning-glory family)
Projected from a reference pathway through KEGG orthologs, so not all of it need apply to this organism.
Class: Genetic Information Processing > Transcription

Genes:
* 109156408: transcription initiation factor IIA large subunit-like [K03122]
* 109149818: transcription initiation factor IIA subunit 2-like [K03123]
* 109170271: transcription initiation factor IIA subunit 2 [K03123]
* 109177679: plant-specific TFIIB-related protein 1 [K03124]
* 109162023: transcription initiation factor IIB-2-like [K03124]
* 109162024: transcription initiation factor IIB [K03124]
* 109158932: TATA-box-binding protein-like [K03120]
* 109181589: TATA-box-binding protein-like [K03120]
* 109158766: TATA-box-binding protein 2-like [K03120]
* 109152190: TATA-box-binding protein [K03120]
* 109168741: transcription initiation factor TFIID subunit 1 [K03125; EC 2.3.1.48, 2.7.11.1]
* 109190199: transcription initiation factor TFIID subunit 2 [K03128]
* 109151051: transcription initiation factor TFIID subunit 7 [K03132]
* 109165460: transcription initiation factor TFIID subunit 7-like [K03132]
* 109180635: transcription initiation factor TFIID subunit 8 [K14649]
* 109153233: transcription initiation factor TFIID subunit 8 [K14649]
* 109178767: transcription initiation factor TFIID subunit 8 [K14649]
* 109171936: transcription initiation factor TFIID subunit 10 [K03134]
* 109176365: transcription initiation factor TFIID subunit 10-like [K03134]
* 109153792: transcription initiation factor TFIID subunit 5 [K03130]
* 109149598: transcription initiation factor TFIID subunit 4b-like [K03129]
* 109169865: transcription initiation factor TFIID subunit 4b [K03129]
* 109160282: transcription initiation factor TFIID subunit 12b-like [K03126]
* 109160875: transcription initiation factor TFIID subunit 12b-like [K03126]
* 109181716: transcription initiation factor TFIID subunit 12 [K03126]
* 109155222: transcription initiation factor TFIID subunit 12-like [K03126]
* 109190681: transcription initiation factor TFIID subunit 6-like [K03131]
* 109187252: transcription initiation factor TFIID subunit 6-like [K03131]
* 109164134: transcription initiation factor TFIID subunit 9-like [K03133]
* 109187121: transcription initiation factor TFIID subunit 9-like [K03133]
* 109157768: transcription initiation factor TFIID subunit 11 [K03135]
* 109165112: transcription initiation factor TFIID subunit 13-like [K03127]
* 109158833: transcription initiation factor TFIID subunit 13-like [K03127]
* 109184180: general transcription factor IIE subunit 1 [K03136]
* 109187544: uncharacterized LOC109187544 [K03137]
* 109166704: uncharacterized LOC109166704 [K03137]
* 109190260: general transcription factor IIF subunit 2-like [K03139; EC 5.6.2.-]
* 109170435: general transcription factor IIF subunit 2-like [K03139; EC 5.6.2.-]
* 109153290: transcription initiation factor IIF subunit beta-like [K03139; EC 5.6.2.-]
* 109190810: probable RNA polymerase II transcription factor B subunit 1-1 [K03141]
* 109160268: general transcription factor IIH subunit 2 [K03142]
* 109150875: RNA polymerase II transcription factor B subunit 4 [K03143]
* 109170741: RNA polymerase II transcription factor B subunit 2 [K03144]
* 109148216: DNA repair helicase XPB1 [K10843; EC 5.6.2.4]
* 109165537: DNA repair helicase XPB1-like [K10843; EC 5.6.2.4]
* 109191324: DNA repair helicase XPD [K10844; EC 5.6.2.3]
* 109172239: cyclin-dependent kinase D-1-like [K02202; EC 2.7.11.22, 2.7.11.23]
* 109172240: cyclin-dependent kinase D-1-like [K02202; EC 2.7.11.22, 2.7.11.23]
* 109154580: CDK-activating kinase assembly factor MAT1 [K10842]
* 109167013: cyclin-H1-1 [K06634]
